RNA biosynthesis > transcriptional regulation > transcription factor (ULT)
Olea europaea, MapMan bin assignment (PLAZA 5.0)

Identifier: 15.5.42
Parent bin: RNA biosynthesis > transcriptional regulation

Genes assigned to this bin (2):
- Oeu060538.1
- Oeu041295.1
